Ascorbate and aldarate metabolism - Kineothrix sp. MB12-C1
KEGG pathway kib00053
Organism: Kineothrix sp. MB12-C1 (Prokaryotes > Bacteria > Clostridia > Kineothrix)
The steps and any description are KEGG's general ones. This genome's genes are matched to them by orthology.
Only part of this genome's gene assignments is listed here.
Class: Metabolism > Carbohydrate metabolism

## UDP-GlcA/GalA biosynthesis, UDP-Glc => UDP-GlcA => UDP-GalA (module M00999, complete in this genome)
1) UDP-glucose => UDP-glucuronate. UDP-glucose + H2O + 2 NAD+ <=> UDP-glucuronate + 2 NADH + 2 H+ (R00286, EC 1.1.1.22). Catalysed by UDPglucose 6-dehydrogenase: RBB56_12565, RBB56_15550.
2) UDP-glucuronate <=> UDP-D-galacturonate (R01385, EC 5.1.3.6). Catalysed by UDP-glucuronate 4-epimerase: RBB56_12745.

## Further reactions
L-Ribulose 5-phosphate <=> D-Xylulose 5-phosphate (R05850, EC 5.1.3.4). Catalysed by L-ribulose-5-phosphate 4-epimerase: araD (RBB56_06910), araD (RBB56_08540).
D-Glucuronolactone <=> D-Glucarate. D-Glucuronolactone + NAD+ + 2 H2O <=> D-Glucarate + NADH + H+ (R02957, EC 1.2.1.3). Catalysed by aldehyde dehydrogenase (NAD+): RBB56_08650.
2,5-Dioxopentanoate <=> 2-Oxoglutarate. 2,5-Dioxopentanoate + NADP+ + H2O <=> 2-Oxoglutarate + NADPH + H+ (R00264, EC 1.2.1.3). Catalysed by aldehyde dehydrogenase (NAD+): RBB56_08650.

## Modules complete in this genome
UDP-GlcA/GalA biosynthesis, UDP-Glc => UDP-GlcA => UDP-GalA (M00999)
